Glycerolipid metabolism in Brugia malayi

Class: Lipid metabolism. Proteins placed by automatic annotation (unreviewed entries).

Other members. Genes: A0A4E9FN71
